# Citrate cycle (TCA cycle) - Meriones unguiculatus (Mongolian gerbil)
KEGG pathway mun00020
Organism: Meriones unguiculatus (Mongolian gerbil) (Eukaryotes > Animals > Mammals > Rodents)
Projected from a reference pathway through KEGG orthologs, so not all of it need apply to this organism.
Class: Metabolism > Carbohydrate metabolism

The citrate cycle (TCA cycle, Krebs cycle) is an important aerobic pathway for the final steps of the oxidation of carbohydrates and fatty acids. The cycle starts with acetyl-CoA, the activated form of acetate, derived from glycolysis and pyruvate oxidation for carbohydrates and from beta oxidation of fatty acids. The two-carbon acetyl group in acetyl-CoA is transferred to the four-carbon compound of oxaloacetate to form the six-carbon compound of citrate. In a series of reactions two carbons in citrate are oxidized to CO2 and the reaction pathway supplies NADH for use in the oxidative phosphorylation and other metabolic processes. The pathway also supplies important precursor metabolites including 2-oxoglutarate. At the end of the cycle the remaining four-carbon part is transformed back to oxaloacetate. According to the genome sequence data, many organisms seem to lack genes for the full cycle, but contain genes for specific segments.

[Citrate cycle (TCA cycle, Krebs cycle) (module M00009, complete in this genome)]
1. Acetyl-CoA + Oxaloacetate <=> Citrate. Citrate + CoA <=> Acetyl-CoA + H2O + Oxaloacetate (R00351, EC 2.3.3.1). Catalysed by citrate synthase: Cs (110559393), 110552376, 110566122.
2. Citrate <=> Isocitrate. Citrate <=> cis-Aconitate + H2O (R01325, EC 4.2.1.3). Catalysed by aconitate hydratase: Aco1 (110540316), Aco2 (110554114). Then: Isocitrate <=> cis-Aconitate + H2O (R01900, EC 4.2.1.3). Catalysed by aconitate hydratase: Aco1, Aco2. Alternatively: Citrate <=> Isocitrate (R01324, EC 4.2.1.3). Catalysed by aconitate hydratase: Aco1, Aco2.
3. Isocitrate => 2-Oxoglutarate. Isocitrate + NADP+ <=> Oxalosuccinate + NADPH + H+ (R01899, EC 1.1.1.42). Catalysed by isocitrate dehydrogenase: 110565063, Idh2 (110558679), Idh1 (110563115). Then: Oxalosuccinate <=> 2-Oxoglutarate + CO2 (R00268, EC 1.1.1.42). Catalysed by isocitrate dehydrogenase: 110565063, Idh2, Idh1. Alternatively: Isocitrate + NADP+ <=> 2-Oxoglutarate + CO2 + NADPH + H+ (R00267, EC 1.1.1.42). Catalysed by isocitrate dehydrogenase: 110565063, Idh2, Idh1. Alternatively: Isocitrate + NAD+ <=> 2-Oxoglutarate + CO2 + NADH + H+ (R00709, EC 1.1.1.41). Catalysed by isocitrate dehydrogenase (NAD+): Idh3a (110552063), Idh3b (110553280), Idh3g (110560444), 110563435.
4. 2-Oxoglutarate + Enzyme N6-(lipoyl)lysine => [Dihydrolipoyllysine-residue succinyltransferase] S-succinyldihydrolipoyllysine. 2-Oxoglutarate + Thiamin diphosphate <=> 3-Carboxy-1-hydroxypropyl-ThPP + CO2 (R00621, EC 1.2.4.2). Catalysed by 2-oxoglutarate dehydrogenase E1 component: Ogdh (110546092), Ogdhl (110561619). Then: 3-Carboxy-1-hydroxypropyl-ThPP + Enzyme N6-(lipoyl)lysine <=> [Dihydrolipoyllysine-residue succinyltransferase] S-succinyldihydrolipoyllysine + Thiamin diphosphate (R03316, EC 1.2.4.2). Catalysed by 2-oxoglutarate dehydrogenase E1 component: Ogdh, Ogdhl. Alternatively: 2-Oxoglutarate + Enzyme N6-(lipoyl)lysine <=> [Dihydrolipoyllysine-residue succinyltransferase] S-succinyldihydrolipoyllysine + CO2 (R01700, EC 1.2.4.2). Catalysed by 2-oxoglutarate dehydrogenase E1 component: Ogdh, Ogdhl.
5. [Dihydrolipoyllysine-residue succinyltransferase] S-succinyldihydrolipoyllysine <=> Succinyl-CoA + Enzyme N6-(dihydrolipoyl)lysine. Succinyl-CoA + Enzyme N6-(dihydrolipoyl)lysine <=> CoA + [Dihydrolipoyllysine-residue succinyltransferase] S-succinyldihydrolipoyllysine (R02570, EC 2.3.1.61). Catalysed by 2-oxoglutarate dehydrogenase E2 component (dihydrolipoamide succinyltransferase): Dlst (110546966).
6. Enzyme N6-(dihydrolipoyl)lysine <=> Enzyme N6-(lipoyl)lysine. Enzyme N6-(dihydrolipoyl)lysine + NAD+ <=> Enzyme N6-(lipoyl)lysine + NADH + H+ (R07618, EC 1.8.1.4). Catalysed by dihydrolipoyl dehydrogenase: Dld (110558988).
7. Succinyl-CoA <=> Succinate. GTP + Succinate + CoA <=> GDP + Orthophosphate + Succinyl-CoA (R00432, EC 6.2.1.4). Catalysed by succinyl-CoA synthetase alpha subunit: Suclg1 (110557833); succinyl-CoA synthetase beta subunit: Suclg2 (110548915), Sucla2 (110553594). Alternatively: ITP + Succinate + CoA <=> IDP + Orthophosphate + Succinyl-CoA (R00727, EC 6.2.1.4). Catalysed by succinyl-CoA synthetase alpha subunit: Suclg1; succinyl-CoA synthetase beta subunit: Suclg2, Sucla2.
8. Succinate <=> Fumarate. Quinone + Succinate <=> Hydroquinone + Fumarate (R02164, EC 1.3.5.1). Catalysed by succinate dehydrogenase (ubiquinone) flavoprotein subunit: Sdha (110545371); succinate dehydrogenase (ubiquinone) iron-sulfur subunit: Sdhb (110542105), 110565511; succinate dehydrogenase (ubiquinone) cytochrome b560 subunit: Sdhc (110554447); succinate dehydrogenase (ubiquinone) membrane anchor subunit: Sdhd (110562010).
9. Fumarate <=> (S)-Malate. (S)-Malate <=> Fumarate + H2O (R01082, EC 4.2.1.2). Catalysed by fumarate hydratase, class II: Fh (110565969).
10. (S)-Malate <=> Oxaloacetate. (S)-Malate + NAD+ <=> Oxaloacetate + NADH + H+ (R00342, EC 1.1.1.37). Catalysed by malate dehydrogenase: Mdh1 (110559083); malate dehydrogenase: Mdh2 (110555866).

[Pyruvate oxidation, pyruvate => acetyl-CoA (module M00307, complete in this genome)]
1. Pyruvate + Thiamin diphosphate => 2-(alpha-Hydroxyethyl)thiamine diphosphate. Pyruvate + Thiamin diphosphate <=> 2-(alpha-Hydroxyethyl)thiamine diphosphate + CO2 (R00014, EC 1.2.4.1). Catalysed by pyruvate dehydrogenase E1 component subunit alpha: Pdha2 (110540704), Pdha1 (110540250); pyruvate dehydrogenase E1 component subunit beta: Pdhb (110554623).
2. 2-(alpha-Hydroxyethyl)thiamine diphosphate + Enzyme N6-(lipoyl)lysine <=> [Dihydrolipoyllysine-residue acetyltransferase] S-acetyldihydrolipoyllysine + Thiamin diphosphate (R03270, EC 1.2.4.1). Catalysed by pyruvate dehydrogenase E1 component subunit alpha: Pdha2, Pdha1; pyruvate dehydrogenase E1 component subunit beta: Pdhb.
3. [Dihydrolipoyllysine-residue acetyltransferase] S-acetyldihydrolipoyllysine <=> Acetyl-CoA + Enzyme N6-(dihydrolipoyl)lysine. Acetyl-CoA + Enzyme N6-(dihydrolipoyl)lysine <=> CoA + [Dihydrolipoyllysine-residue acetyltransferase] S-acetyldihydrolipoyllysine (R02569, EC 2.3.1.12). Catalysed by pyruvate dehydrogenase E2 component (dihydrolipoyllysine-residue acetyltransferase): Dlat (110562007).
- Alternative to steps 1-3: Pyruvate => Acetyl-CoA. Pyruvate + CoA + NAD+ <=> Acetyl-CoA + CO2 + NADH + H+ (R00209, EC 1.2.1.104). Catalysed by pyruvate dehydrogenase E1 component subunit alpha: Pdha2, Pdha1; pyruvate dehydrogenase E1 component subunit beta: Pdhb; dihydrolipoyl dehydrogenase: Dld; pyruvate dehydrogenase E2 component (dihydrolipoyllysine-residue acetyltransferase): Dlat.
4. Enzyme N6-(dihydrolipoyl)lysine <=> Enzyme N6-(lipoyl)lysine. Reaction R07618 (Dld), as in step 6 of module M00009.

[Further reactions]
- Acetyl-CoA + Oxaloacetate <=> Citrate. ATP + Citrate + CoA <=> ADP + Orthophosphate + Acetyl-CoA + Oxaloacetate (R00352, EC 2.3.3.8). Catalysed by ATP citrate (pro-S)-lyase: Acly (110540730).
- Oxaloacetate => Phosphoenolpyruvate. GTP + Oxaloacetate <=> GDP + Phosphoenolpyruvate + CO2 (R00431, EC 4.1.1.32). Catalysed by phosphoenolpyruvate carboxykinase (GTP): Pck2 (110556525), Pck1 (110560872).
- Oxaloacetate => Phosphoenolpyruvate. ITP + Oxaloacetate <=> IDP + Phosphoenolpyruvate + CO2 (R00726, EC 4.1.1.32). Catalysed by phosphoenolpyruvate carboxykinase (GTP): Pck2, Pck1.
- Pyruvate => Oxaloacetate. ATP + Pyruvate + HCO3- <=> ADP + Orthophosphate + Oxaloacetate (R00344, EC 6.4.1.1). Catalysed by pyruvate carboxylase: Pc (110556500).

[Compounds on the reference map, across all species]
Pyruvate; Acetyl-CoA; 2-Oxoglutarate; Oxaloacetate; Succinate; Thiamin diphosphate; Phosphoenolpyruvate; Succinyl-CoA; Fumarate; (S)-Malate; Citrate; Isocitrate; cis-Aconitate; 2-(alpha-Hydroxyethyl)thiamine diphosphate; Oxalosuccinate; 3-Carboxy-1-hydroxypropyl-ThPP; Enzyme N6-(lipoyl)lysine; Enzyme N6-(dihydrolipoyl)lysine; [Dihydrolipoyllysine-residue succinyltransferase] S-succinyldihydrolipoyllysine; [Dihydrolipoyllysine-residue acetyltransferase] S-acetyldihydrolipoyllysine

[Modules complete in this genome]
- Citrate cycle, first carbon oxidation, oxaloacetate => 2-oxoglutarate (M00010)
- Citrate cycle, second carbon oxidation, 2-oxoglutarate => oxaloacetate (M00011)
- Gluconeogenesis, oxaloacetate => fructose-6P (M00003)
- Citrate cycle (TCA cycle, Krebs cycle) (M00009)
- Pyruvate oxidation, pyruvate => acetyl-CoA (M00307)

[Related pathways]
- Glycolysis / Gluconeogenesis; Ascorbate and aldarate metabolism; Fatty acid biosynthesis; Fatty acid elongation; Fatty acid degradation; Oxidative phosphorylation; Arginine biosynthesis; Alanine, aspartate and glutamate metabolism; Valine, leucine and isoleucine degradation; Tyrosine metabolism; D-Amino acid metabolism; Glyoxylate and dicarboxylate metabolism
